MapMan bin: Nucleotide metabolism > pyrimidines > phosphotransfers > uridylate kinase
Species: Chara braunii
Database: MapMan bin assignment (PLAZA 5.0)
Identifier: 6.2.3.1
Parent bin: Nucleotide metabolism > pyrimidines > phosphotransfers

Genes assigned to this bin (4):
CBR_g232, CBR_g48859, CBR_g50406, CBR_g51264
